# Susd3
Organism: Mus musculus (translated from human by orthology)
Evidence: text mining, prediction, high-throughput screens or automatic expansion of pathway diagrams; not curated as such by hand
Identifier: Q9D176
Protein name: Sushi domain-containing protein 3

Text-mined or predicted regulation:
Transcription factors without a cited paper, each regulates transcription of Susd3: Ctcf, E2f1, Egr1, Ets1, Fos, Foxa1, Hnf4a, Prdm14, Tfap2c, Vdr [PAZAR, DoRothEA confidence D]; Ep300 [ENCODE-distal]; Esr1 [HOCOMOCO, PAZAR, DoRothEA confidence C]; Hoxb7, Irf9, Klf13, Nr5a2, Znf207, Znf24 [ReMap, DoRothEA confidence D]